A KEGG organism pathway
Organism: Acutalibacter muris (Prokaryotes > Bacteria > Clostridia > Acutalibacter)
Projected from a reference pathway through KEGG orthologs, so not all of it need apply to this organism.

[Interactions and regulation (reference wiring, genes placed by orthology)]
Orthophosphate is linked to ADH66_12415 [phoR] (relation type not given).
ADH66_12415 [phoR] activates ADH66_12420 [phoB1] by phosphorylation.
Bacitracin is linked to the complex of ADH66_14805 [braE] + ADH66_14800 [braD] (relation type not given).
The complex of ADH66_13540 [cheA] + ADH66_04990 [mcp] group (ADH66_04990 [mcp], ADH66_13185 [mcp], ADH66_13450 [mcp], ADH66_00920 [mcp]) + ADH66_13535 [cheW] activates ADH66_13350 [cheY], ADH66_13525 [cheB] and ADH66_13290 [cheV] by phosphorylation.
ADH66_13525 [cheB] inhibits ADH66_04990 [mcp] group by demethylation.
ADH66_13530 [cheR] activates ADH66_04990 [mcp] group by methylation.
ADH66_05300 [vanSB] group (ADH66_05300 [vanSB], ADH66_05735 [vanSB], ADH66_10890 [vanSB], ADH66_01100 [vanSC]) activates ADH66_05210 [vanRB] group (ADH66_05210 [vanRB], ADH66_05305 [vanRB], ADH66_10885 [vanRB], ADH66_01095 [vanRC]) by phosphorylation.
ADH66_05210 [vanRB] group induces expression of ADH66_03055 [vanY]/ADH66_08650 [vanY]/ADH66_01105 [vanY].
ADH66_07275 [nisK] group (ADH66_07275 [nisK], ADH66_10015 [nisK], ADH66_10085 [nisK], ADH66_14680 [nisK]) activates ADH66_07270 [nisR] group (ADH66_07270 [nisR], ADH66_10020 [nisR], ADH66_10090 [nisR], ADH66_14685 [nisR]) by phosphorylation.
ADH66_07270 [nisR] group induces expression of ADH66_07275 [nisK] group, ADH66_07270 [nisR] group, ADH66_14690 [nisI], ADH66_14705 [nisF], ADH66_14700 [nisE] and ADH66_14695 [nisG].
ADH66_04825 [yesM] group (ADH66_04825 [yesM], ADH66_07600 [yesM], ADH66_07900 [yesM], ADH66_11880 [yesM]) activates ADH66_04830 [yesN] group (ADH66_04830 [yesN], ADH66_07595 [yesN], ADH66_07905 [yesN], ADH66_11885 [yesN], ADH66_15800 [yesN], ADH66_08795 [yesN]) by phosphorylation.
ADH66_14805 [braE] activates ADH66_14795 [braS].
ADH66_14795 [braS] activates ADH66_14790 [braR] by phosphorylation.
ADH66_14790 [braR] induces expression of ADH66_14800 [braD] and ADH66_14805 [braE].

[Genes]
ADH66_12415: sensor histidine kinase [K07636; EC 2.7.13.3]
ADH66_12420: DNA-binding response regulator [K07658]
ADH66_12445: phosphate ABC transporter phosphate-binding protein [K02040]
ADH66_01835: hypothetical protein [K04771; EC 3.4.21.107]
ADH66_16200: hypothetical protein [K04771; EC 3.4.21.107]
ADH66_00900: flagellin [K02406]
ADH66_13315: FliA/WhiG family RNA polymerase sigma factor [K02405]
ADH66_13370: motility protein A [K02556]
ADH66_00700: DNA-binding response regulator [K07775]
ADH66_00005: chromosomal replication initiation protein DnaA [K02313]
ADH66_14805: ABC transporter permease [K19084]
ADH66_14800: ABC transporter ATP-binding protein [K19083]
ADH66_14795: sensor histidine kinase [K19081; EC 2.7.13.3]
ADH66_14790: DNA-binding response regulator [K19082]
ADH66_05300: sensor histidine kinase [K18345; EC 2.7.13.3]
ADH66_05735: sensor histidine kinase [K18345; EC 2.7.13.3]
ADH66_10890: sensor histidine kinase [K18345; EC 2.7.13.3]
ADH66_01100: sensor histidine kinase [K18350; EC 2.7.13.3]
ADH66_05210: DNA-binding response regulator [K18344]
ADH66_05305: DNA-binding response regulator [K18344]
ADH66_10885: DNA-binding response regulator [K18344]
ADH66_01095: DNA-binding response regulator [K18349]
ADH66_03055: hypothetical protein [K07260; EC 3.4.17.14]
ADH66_08650: hypothetical protein [K07260; EC 3.4.17.14]
ADH66_01105: D-Ala-D-Ala carboxypeptidase VanY [K07260; EC 3.4.17.14]
ADH66_05215: sensor histidine kinase [K18986; EC 2.7.13.3]
ADH66_07810: sensor histidine kinase [K18986; EC 2.7.13.3]
ADH66_01365: hypothetical protein [K18986; EC 2.7.13.3]
ADH66_07275: sensor histidine kinase [K20487; EC 2.7.13.3]
ADH66_10015: hypothetical protein [K20487; EC 2.7.13.3]
ADH66_10085: sensor histidine kinase [K20487; EC 2.7.13.3]
ADH66_14680: sensor histidine kinase [K20487; EC 2.7.13.3]
ADH66_07270: DNA-binding response regulator [K20488]
ADH66_10020: DNA-binding response regulator [K20488]
ADH66_10090: DNA-binding response regulator [K20488]
ADH66_14685: DNA-binding response regulator [K20488]
ADH66_14690: hypothetical protein [K20489]
ADH66_14705: lantibiotic ABC transporter ATP-binding protein [K20490]
ADH66_14700: bacteriocin ABC transporter permease [K20491]
ADH66_14695: hypothetical protein [K20492]
ADH66_04050: sporulation transcription factor Spo0A [K07699]
ADH66_18750: NAD-dependent malic enzyme [K00027; EC 1.1.1.38]
ADH66_10940: hypothetical protein [K07813]
ADH66_11240: hypothetical protein [K07813]
ADH66_13490: carbon storage regulator [K03563]
ADH66_13120: glutamine synthetase type III [K01915; EC 6.3.1.2]
ADH66_13140: glutamine synthetase [K01915; EC 6.3.1.2]
ADH66_13255: glutamine synthetase type III [K01915; EC 6.3.1.2]
ADH66_13530: chemotaxis protein CheR [K00575; EC 2.1.1.80]
ADH66_04990: hypothetical protein [K03406]
ADH66_13185: methyl-accepting chemotaxis protein [K03406]
ADH66_13450: methyl-accepting chemotaxis protein [K03406]
ADH66_00920: methyl-accepting chemotaxis protein [K03406]
ADH66_13535: hypothetical protein [K03408]
ADH66_13540: chemotaxis protein CheA [K03407; EC 2.7.13.3]
ADH66_13350: response regulator [K03413]
ADH66_13525: chemotaxis response regulator protein-glutamate methylesterase [K03412; EC 3.1.1.61, 3.5.1.44]
ADH66_13290: chemotaxis protein CheV [K03415]
ADH66_03445: glutaminase A [K01425; EC 3.5.1.2]
ADH66_04825: sensor histidine kinase [K07718; EC 2.7.13.3]
ADH66_07600: sensor histidine kinase [K07718; EC 2.7.13.3]
ADH66_07900: sensor histidine kinase [K07718; EC 2.7.13.3]
ADH66_11880: sensor histidine kinase [K07718; EC 2.7.13.3]
ADH66_04830: DNA-binding response regulator [K07720]
ADH66_07595: DNA-binding response regulator [K07720]
ADH66_07905: hypothetical protein [K07720]
ADH66_11885: DNA-binding response regulator [K07720]
ADH66_15800: DNA-binding response regulator [K07720]
ADH66_08795: AraC family transcriptional regulator [K07720]
ADH66_11785: low molecular weight phosphotyrosine protein phosphatase [K25307; EC 3.1.3.48]
ADH66_13620: low molecular weight phosphotyrosine protein phosphatase [K25307; EC 3.1.3.48]
ADH66_02225: UDP-N-acetylglucosamine 2-epimerase (non-hydrolyzing) [K01791; EC 5.1.3.14]
ADH66_12235: hypothetical protein [K01179; EC 3.2.1.4]

Name of this pathway: Two-component system - Acutalibacter muris
KEGG pathway amur02020
Class: Environmental Information Processing > Signal transduction
